A KEGG organism pathway
Organism: Halomonas qaidamensis (Prokaryotes > Bacteria > other Gammaproteobacteria > Halomonas)
Projected from a reference pathway through KEGG orthologs, so not all of it need apply to this organism.

## Reactions
* 2-Chloroethanol => Chloroacetaldehyde. 2-Chloroethanol + 2 Ferricytochrome c <=> Chloroacetaldehyde + 2 Ferrocytochrome c + 2 H+ (R05285, EC 1.1.2.8). Catalysed by alcohol dehydrogenase (cytochrome c): K1Y77_14385.
* Chloroacetic acid => Glycolate. Chloroacetic acid + H2O <=> Glycolate + Hydrochloric acid (R05287, EC 3.8.1.2). Catalysed by 2-haloacid dehalogenase: K1Y77_13145.
* trans-3-Chloro-2-propene-1-ol => trans-3-Chloroallyl aldehyde. trans-3-Chloro-2-propene-1-ol + NAD+ <=> trans-3-Chloroallyl aldehyde + NADH + H+ (R05233, EC 1.1.1.1). Catalysed by S-(hydroxymethyl)glutathione dehydrogenase / alcohol dehydrogenase: K1Y77_12830; alcohol dehydrogenase, propanol-preferring: adhP (K1Y77_13265).
* cis-3-Chloro-2-propene-1-ol => cis-3-Chloroallyl aldehyde. cis-3-Chloro-2-propene-1-ol + NAD+ <=> cis-3-Chloroallyl aldehyde + NADH + H+ (R05234, EC 1.1.1.1). Catalysed by S-(hydroxymethyl)glutathione dehydrogenase / alcohol dehydrogenase: K1Y77_12830; alcohol dehydrogenase, propanol-preferring: adhP.

This pathway is Chloroalkane and chloroalkene degradation - Halomonas qaidamensis.
KEGG pathway hqd00625
Class: Metabolism > Xenobiotics biodegradation and metabolism
